EMBL GEMs Chitinimonas koreensis DSM 17726: Tyrosine, Tryptophan, and Phenylalanine Metabolism
Organism: Chitinimonas koreensis DSM 17726
20 reactions and 31 genes.
The model file names no subsystems; reactions are grouped by the subsystem or pathway that their identifiers have in BiGG, VMH, KEGG or MetaCyc, so a group may be only a fragment of its pathway.

1. 3-deoxy-D-arabino-heptulosonate 7-phosphate synthetase (DDPA), EC 2.5.1.54
   D-Erythrose 4-phosphate + H2O + Phosphoenolpyruvate → 2-Dehydro-3-deoxy-D-arabino-heptonate 7-phosphate + Phosphate  (cytosol)
   Genes: WP_028446254.1 or WP_034607751.1 or WP_051319241.1

2. 3-dehydroquinate synthase (DHQS), EC 4.2.3.4
   2-Dehydro-3-deoxy-D-arabino-heptonate 7-phosphate → 3-Dehydroquinate + Phosphate  (cytosol)
   Genes: WP_028447815.1

3. 3-dehydroquinate dehydratase, irreversible (DHQTi), EC 4.2.1.10
   3-Dehydroquinate → 3-Dehydroshikimate + H2O  (cytosol)
   Genes: WP_051318727.1

4. Shikimate dehydrogenase (SHK3Dr), EC 1.1.1.282
   3-Dehydroshikimate + H+ + NADPH ⇌ NADP+ + Shikimate  (cytosol)
   Genes: WP_028445693.1

5. Shikimate kinase (SHKK), EC 2.7.1.71
   ATP + Shikimate → ADP + H+ + Shikimate 5-phosphate  (cytosol)
   Genes: WP_034607972.1

6. 3-phosphoshikimate 1-carboxyvinyltransferase (PSCVT), EC 2.5.1.19
   Phosphoenolpyruvate + Shikimate 5-phosphate ⇌ 5-O-(1-Carboxyvinyl)-3-phosphoshikimate + Phosphate  (cytosol)
   Genes: WP_028444520.1 or WP_034606979.1

7. Chorismate synthase (CHORS), EC 4.2.3.5
   5-O-(1-Carboxyvinyl)-3-phosphoshikimate → Chorismate + Phosphate  (cytosol)
   Genes: WP_028447035.1

8. Anthranilate synthase (ANS), EC 4.1.3.27
   Chorismate + L-Glutamine → Anthranilate + L-Glutamate + H+ + Pyruvate  (cytosol)
   Genes: WP_028446141.1 or (WP_028446533.1 and WP_028446536.1) or (WP_028446533.1 and WP_028447845.1)

9. Anthranilate phosphoribosyltransferase (ANPRT), EC 2.4.2.18
   Anthranilate + 5-Phospho-alpha-D-ribose 1-diphosphate → Diphosphate + N-(5-Phospho-D-ribosyl)anthranilate  (cytosol)
   Genes: WP_028444567.1 or WP_028446141.1

10. Phosphoribosylanthranilate isomerase (irreversible) (PRAIi), EC 5.3.1.24
   N-(5-Phospho-D-ribosyl)anthranilate → 1-(2-Carboxyphenylamino)-1-deoxy-D-ribulose 5-phosphate  (cytosol)
   Genes: WP_028446840.1

11. Indole-3-glycerol-phosphate synthase (IGPS), EC 4.1.1.48
   1-(2-Carboxyphenylamino)-1-deoxy-D-ribulose 5-phosphate + H+ → C'-(3-Indolyl)-glycerol 3-phosphate + CO2 + H2O  (cytosol)
   Genes: WP_028444568.1

12. Tryptophan synthase (indoleglycerol phosphate) (TRPS1), EC 4.2.1.20
   C'-(3-Indolyl)-glycerol 3-phosphate + L-Serine → Glyceraldehyde 3-phosphate + H2O + L-Tryptophan  (cytosol)
   Genes: WP_028446842.1 and WP_034607383.1

13. Tryptophan synthase (indoleglycerol phosphate) (TRPS3), EC 4.2.1.20
   C'-(3-Indolyl)-glycerol 3-phosphate → Glyceraldehyde 3-phosphate + Indole  (cytosol)
   Genes: WP_028446842.1

14. Tryptophan synthase (indole) (TRPS2), EC 4.2.1.20
   Indole + L-Serine → H2O + L-Tryptophan  (cytosol)
   Genes: WP_034607383.1

15. Phenylalanine transaminase (PHETA1), EC 2.6.1.9
   2-Oxoglutarate + L-Phenylalanine ⇌ L-Glutamate + Phenylpyruvate  (cytosol)
   Genes: WP_028445412.1 or WP_028446347.1 or WP_028446374.1 or WP_028446445.1 or WP_028446468.1 or WP_028447415.1 or WP_051318742.1 or WP_084299986.1 or WP_084300040.1

16. Tyrosine transaminase (TYRTA), EC 2.6.1.1, 2.6.1.5, 2.6.1.57
   2-Oxoglutarate + L-Tyrosine ⇌ 3-(4-Hydroxyphenyl)pyruvate + L-Glutamate  (cytosol)
   Genes: WP_028445412.1 or WP_028446347.1 or WP_028446374.1 or WP_028446468.1 or WP_028447415.1 or WP_084299986.1 or WP_084300040.1

17. Chorismate mutase (CHORM), EC 5.4.99.5
   Chorismate → Prephenate  (cytosol)
   Genes: WP_028446254.1 or WP_028446460.1 or WP_084300551.1

18. Prephenate dehydrogenase (PPND), EC 1.3.1.12
   NAD+ + Prephenate → 3-(4-Hydroxyphenyl)pyruvate + CO2 + NADH  (cytosol)
   Genes: WP_034606979.1

19. Prephenate dehydratase (PPNDH), EC 4.2.1.91
   H+ + Prephenate → CO2 + H2O + Phenylpyruvate  (cytosol)
   Genes: WP_028446460.1

20. Indole 3 pyruvate decarboxylase (INDPYRD), EC 4.1.1.74
   H+ + Indolepyruvate ⇌ CO2 + Indole 3 acetaldehyde  (cytosol)
   Genes: WP_051318927.1